phosphatidate metabolism, as a signaling molecule

Organism: Dianthus caryophyllus
Source: CarnationCyc enzyme list, placed on PMN pathways by enzyme name (computationally predicted pathway/genome database)

Reaction steps:
1. a 1,2-diacyl-sn-glycerol 3-diphosphate + H2O => a phosphatidate + phosphate + H+ (EC 3.6.1.75; RXN-11277)
   enzyme: diacylglycerol pyrophosphate phosphatase, encoded by DCA44872, DCA10010, DCA39515, DCA58045, DCA34359, DCA34361
   follows step 5
2. a 1-phosphatidyl-1D-myo-inositol 4,5-bisphosphate + H2O => a 1,2-diacyl-sn-glycerol + D-myo-inositol (1,4,5)-trisphosphate + H+ (EC 3.1.4.11; 3.1.4.11-RXN)
   enzyme: 1-phosphatidylinositol-4,5-bisphosphate phosphodiesterase, encoded by DCA35359, DCA35360, DCA18335, DCA18336, DCA36173, DCA43999, DCA44000, DCA51357, DCA44992, DCA39256, DCA40215, DCA46428, DCA31738, DCA8886, DCA57083, DCA57085, DCA48161, DCA48162, DCA15375, DCA16084
3. ATP + a 1,2-diacyl-sn-glycerol => H+ + a phosphatidate + ADP (EC 2.7.1.107; DIACYLGLYKIN-RXN)
   enzyme: diacylglycerol kinase, encoded by DCA50157, DCA17962, DCA43760, DCA2973, DCA6431, DCA8162, DCA47085, DCA33319, DCA33487, DCA48587, DCA48841, DCA42634, DCA34119
4. a phosphatidylcholine + H2O => a phosphatidate + choline + H+ (EC 3.1.4.4; PHOSCHOL-RXN)
   enzyme: phosphatidylcholine cholineesterase, encoded by DCA60033, DCA54596, DCA44805, DCA21338, DCA30730, DCA6958, DCA10654, DCA10813, DCA75, DCA31378, DCA46576, DCA4072, DCA9576, DCA32537, DCA54002, DCA54003, DCA47713, DCA57851, DCA58338, DCA42592
5. a phosphatidate + ATP <=> a 1,2-diacyl-sn-glycerol 3-diphosphate + ADP (EC 2.7.4; RXN-13336)
   no enzyme is linked to this step in the database
   follows step 1, 3

Genes (59): DCA44872, DCA10010, DCA39515, DCA58045, DCA34359, DCA34361, DCA35359, DCA35360, DCA18335, DCA18336, DCA36173, DCA43999, DCA44000, DCA51357, DCA44992, DCA39256, DCA40215, DCA46428, DCA31738, DCA8886, DCA57083, DCA57085, DCA48161, DCA48162, DCA15375, DCA16084, DCA50157, DCA17962, DCA43760, DCA2973, DCA6431, DCA8162, DCA47085, DCA33319, DCA33487, DCA48587, DCA48841, DCA42634, DCA34119, DCA60033, DCA54596, DCA44805, DCA21338, DCA30730, DCA6958, DCA10654, DCA10813, DCA75, DCA31378, DCA46576, DCA4072, DCA9576, DCA32537, DCA54002, DCA54003, DCA47713, DCA57851, DCA58338, DCA42592

Identifier: PWY-7039
Synonyms: PA metabolism
Pathway class: Phospholipid Biosynthesis
Evidence in the reference record: computational

Summary (from the reference record of this pathway):
Phosphatidate (PA) is an intermediate in structural lipid biosynthesis (see phospholipid biosynthesis II and triacylglycerol biosynthesis). PA has also emerged as an important second messenger in plants as it was known for animals. In plants, PA is rapidly and transiently generated in response to a number of biotic (pathogens) and abiotic (such as cold and salt stress) stimulates (reviewed in [PMID 16023886]). Using a so-called differential labeling method, it was shown that there are two pathways, the phospholipase C and diacylglycerol kinase pathway (PLC pathway), and the phospholipase D pathway (PLD pathway), that generate PA as a signaling molecule in response to environmental signals (reviewed in [PMID 19394438]). In the PLC pathway, phosphatidylinositol-4,5-bisphosphate, derived from phosphatidylinositol, is converted to diacylglycerol which is rapidly phosphorylated to PA. In the PLD pathway, PA is directly formed from structural lipid phosphatidylcholine. The two pathways are differentially activated in response to different stimulates [PMID 16023886]. Once formed, PA can be further converted to diacylglycerol pyrophosphate (DGPP) by PA kinase (reviewed in [PMID 16469533]). This is a possible mechanism in PA attenuation. Interestingly, mammals do not seem to have PA kinase activity.
